MapMan bin: Protein biosynthesis > translation initiation > Pre-Initiation Complex (PIC) module > eIF3 mRNA-to-PIC binding complex > component eIF3b
Species: Acer truncatum
Database: MapMan bin assignment (PLAZA 5.0)
Identifier: 17.4.1.3.2
Parent bin: Protein biosynthesis > translation initiation > Pre-Initiation Complex (PIC) module > eIF3 mRNA-to-PIC binding complex

Genes assigned to this bin (1):
- Atru.chr7.2587
